# MicroRNAs in cancer - Macaca nemestrina (pig-tailed macaque)
KEGG pathway mni05206
Organism: Macaca nemestrina (pig-tailed macaque) (Eukaryotes > Animals > Mammals > Primates)
The steps and any description are KEGG's general ones. This genome's genes are matched to them by orthology.
Class: Human Diseases > Cancer: overview

Genes
  WNT3 (105468256): proto-oncogene Wnt-3 [K00312]
  WNT3A (105499661): protein Wnt-3a [K00312]
  HMOX1 (105493975): heme oxygenase 1 [K00510; EC 1.14.14.18]
  DNMT1 (105477096): DNA (cytosine-5)-methyltransferase 1 isoform X1 [K00558; EC 2.1.1.37]
  PIK3CB (105469947): phosphatidylinositol 4,5-bisphosphate 3-kinase catalytic subunit beta isoform isoform X1 [K00922; EC 2.7.1.153]
  PIK3CD (105478978): phosphatidylinositol 4,5-bisphosphate 3-kinase catalytic subunit delta isoform isoform X1 [K00922; EC 2.7.1.153]
  PIK3CA (105489973): phosphatidylinositol 4,5-bisphosphate 3-kinase catalytic subunit alpha isoform [K00922; EC 2.7.1.153]
  PTEN (105480917): phosphatidylinositol 3,4,5-trisphosphate 3-phosphatase and dual-specificity protein phosphatase PTEN isoform X1 [K01110; EC 3.1.3.16, 3.1.3.48, 3.1.3.67]
  PLCG1 (105496357): 1-phosphatidylinositol 4,5-bisphosphate phosphodiesterase gamma-1 isoform X1 [K01116; EC 3.1.4.11]
  PLAU (105466007): urokinase-type plasminogen activator isoform X1 [K01348; EC 3.4.21.73]
  MMP9 (105496466): LOW QUALITY PROTEIN: matrix metalloproteinase-9 [K01403; EC 3.4.24.35]
  GLS (105468205): glutaminase kidney isoform, mitochondrial isoform X1 [K01425; EC 3.5.1.2]
  GLS2 (105474135): glutaminase liver isoform, mitochondrial isoform X1 [K01425; EC 3.5.1.2]
  APC2 (105486099): adenomatous polyposis coli protein 2 isoform X1 [K02085]
  APC (105499964): adenomatous polyposis coli protein isoform X1 [K02085]
  CDK6 (105475503): cyclin-dependent kinase 6 isoform X1 [K02091; EC 2.7.11.22]
  BCL2 (105477002): apoptosis regulator Bcl-2 [K02161]
  105499603: bcl-2-like protein 2 isoform X2 [K02163]
  CASP3 (105466747): LOW QUALITY PROTEIN: caspase-3 [K02187; EC 3.4.22.56]
  105492342: caspase-3-like isoform X1 [K02187; EC 3.4.22.56]
  FZD3 (105482143): LOW QUALITY PROTEIN: frizzled-3 [K02329]
  MCL1 (105497810): induced myeloid leukemia cell differentiation protein Mcl-1 isoform X1 [K02539]
  NFKB1 (105486337): nuclear factor NF-kappa-B p105 subunit isoform X3 [K02580]
  NOTCH1 (105471936): Notch 1 [K02599]
  PIK3R1 (105475205): phosphatidylinositol 3-kinase regulatory subunit alpha isoform X1 [K02649]
  PIK3R2 (105488082): LOW QUALITY PROTEIN: phosphatidylinositol 3-kinase regulatory subunit beta [K02649]
  PIK3R3 (105494953): LOW QUALITY PROTEIN: phosphatidylinositol 3-kinase regulatory subunit gamma [K02649]
  PRKCA (105469029): protein kinase C alpha type isoform X1 [K02677; EC 2.7.11.13]
  HRAS (105494134): GTPase HRas isoform X1 [K02833]
  SOS1 (105465416): son of sevenless homolog 1 [K03099]
  SOS2 (105481847): LOW QUALITY PROTEIN: son of sevenless homolog 2 [K03099]
  PDGFA (105483431): platelet-derived growth factor subunit A isoform X2 [K04359]
  EGFR (105493061): epidermal growth factor receptor isoform X1 [K04361; EC 2.7.10.1]
  PDGFRA (105463522): platelet-derived growth factor receptor alpha [K04363; EC 2.7.10.1]
  GRB2 (105469160): growth factor receptor-bound protein 2 [K04364]
  RAF1 (105477727): RAF proto-oncogene serine/threonine-protein kinase isoform X1 [K04366; EC 2.7.11.1]
  MAP2K1 (105488275): dual specificity mitogen-activated protein kinase kinase 1 [K04368; EC 2.7.12.2]
  MAP2K2 (105485357): dual specificity mitogen-activated protein kinase kinase 2 isoform X1 [K04369; EC 2.7.12.2]
  MAPK1 (105480656): LOW QUALITY PROTEIN: mitogen-activated protein kinase 1 [K04371; EC 2.7.11.24]
  MAPK3 (105482882): mitogen-activated protein kinase 3 [K04371; EC 2.7.11.24]
  MYC (105492792): myc proto-oncogene protein isoform X1 [K04377]
  STMN1 (105494483): stathmin isoform X1 [K04381]
  CRK (105471621): adapter molecule crk isoform X1 [K04438]
  CRKL (105480670): crk-like protein [K04438]
  RPS6KA5 (105467554): ribosomal protein S6 kinase alpha-5 isoform X1 [K04445; EC 2.7.11.1]
  TP53 (105473688): cellular tumor antigen p53 [K04451]
  MAPK7 (105493340): mitogen-activated protein kinase 7 isoform X1 [K04464; EC 2.7.11.24]
  EP300 (105464388): histone acetyltransferase p300 [K04498; EC 2.3.1.48]
  CREBBP (105467854): CREB-binding protein isoform X1 [K04498; EC 2.3.1.48]
  CCND1 (105469727): G1/S-specific cyclin-D1 [K04503]
  RHOA (105480439): transforming protein RhoA [K04513]
  ROCK1 (105464762): rho-associated protein kinase 1 isoform X1 [K04514; EC 2.7.11.39]
  BMPR2 (105468076): bone morphogenetic protein receptor type-2 isoform X1 [K04671; EC 2.7.11.30]
  STAT3 (105472413): signal transducer and activator of transcription 3 [K04692]
  SOCS1 (105467765): suppressor of cytokine signaling 1 [K04694]
  PIM1 (105474540): serine/threonine-protein kinase pim-1 [K04702; EC 2.7.11.1]
  ATM (105493755): serine-protein kinase ATM [K04728; EC 2.7.11.1]
  ERBB2 (105472243): LOW QUALITY PROTEIN: receptor tyrosine-protein kinase erbB-2 [K05083; EC 2.7.10.1]
  ERBB3 (105474161): receptor tyrosine-protein kinase erbB-3 [K05084; EC 2.7.10.1]
  PDGFRB (105466873): platelet-derived growth factor receptor beta [K05089; EC 2.7.10.1]
  FGFR3 (105483839): fibroblast growth factor receptor 3 isoform X1 [K05094; EC 2.7.10.1]
  MET (105475620): hepatocyte growth factor receptor [K05099; EC 2.7.10.1]
  VEGFA (105489557): vascular endothelial growth factor A isoform X1 [K05448]
  EFNA5 (105471088): ephrin-A5 isoform X1 [K05462]
  EFNA2 (105486219): ephrin-A2 [K05462]
  EFNA4 (105497987): ephrin-A4 [K05462]
  EFNA3 (105497995): ephrin-A3 isoform X1 [K05462]
  EFNA1 (105497996): ephrin-A1 [K05462]
  ABCB1 (105475450): multidrug resistance protein 1 [K05658; EC 7.6.2.2]
  ABCC1 (105467719): LOW QUALITY PROTEIN: multidrug resistance-associated protein 1 [K05665; EC 7.6.2.3]
  PAK4 (105495382): serine/threonine-protein kinase PAK 4 isoform X1 [K05734; EC 2.7.11.1]
  RDX (105493642): radixin isoform X1 [K05762]
  PLCG2 (105491204): 1-phosphatidylinositol 4,5-bisphosphate phosphodiesterase gamma-2 isoform X1 [K05859; EC 3.1.4.11]
  CDC25B (105481578): M-phase inducer phosphatase 2 isoform X1 [K05866; EC 3.1.3.48]
  CDC25C (105467080): M-phase inducer phosphatase 3 isoform X1 [K05867; EC 3.1.3.48]
  HDAC1 (105494637): histone deacetylase 1 isoform X1 [K06067; EC 3.5.1.98]
  HDAC2 (105499715): histone deacetylase 2 [K06067; EC 3.5.1.98]
  TNN (105484458): tenascin-N isoform X1 [K06252]
  TNR (105484466): tenascin-R isoform X1 [K06252]
  TNC (105487096): tenascin isoform X1 [K06252]
  TNXB (105497656): tenascin-X isoform X1 [K06252]
  CD44 (105471557): CD44 antigen isoform X1 [K06256]
  SHC1 (105497981): SHC-transforming protein 1 isoform X1 [K06279]
  ITGA5 (105474221): integrin alpha-5 [K06484]
  ITGB3 (105483061): integrin beta-3 [K06493]
  ABL1 (105464039): tyrosine-protein kinase ABL1 isoform X1 [K06619; EC 2.7.10.2]
  E2F3 (105482518): transcription factor E2F3 isoform X1 [K06620]
  CDKN2A (105498410): cyclin-dependent kinase inhibitor 2A [K06621]
  CDKN1B (105482108): cyclin-dependent kinase inhibitor 1B isoform X1 [K06624]
  CDKN1A (105474528): cyclin-dependent kinase inhibitor 1 [K06625]
  CCNE1 (105487658): G1/S-specific cyclin-E1 isoform X1 [K06626]
  CCNE2 (105497230): G1/S-specific cyclin-E2 isoform X1 [K06626]
  MDM2 (105473404): E3 ubiquitin-protein ligase Mdm2 isoform X1 [K06643; EC 2.3.2.27]
  CDC25A (105480393): M-phase inducer phosphatase 1 isoform X2 [K06645; EC 3.1.3.48]
  IRS2 (105485304): insulin receptor substrate 2 [K07187]
  MTOR (105473151): LOW QUALITY PROTEIN: serine/threonine-protein kinase mTOR [K07203; EC 2.7.11.1]
  RPTOR (105469284): regulatory-associated protein of mTOR isoform X1 [K07204]
  IKBKB (105476527): inhibitor of nuclear factor kappa-B kinase subunit beta isoform X1 [K07209; EC 2.7.11.10]
  CYP1B1 (105464862): cytochrome P450 1B1 isoform X1 [K07410; EC 1.14.14.1]
  CYP24A1 (105470644): 1,25-dihydroxyvitamin D(3) 24-hydroxylase, mitochondrial [K07436; EC 1.14.15.16]
  VIM (105488219): vimentin [K07606]
  KRAS (105492133): GTPase KRas isoform X1 [K07827]
  NRAS (105479146): GTPase NRas [K07828]
  MMP16 (105497291): matrix metalloproteinase-16 [K07996; EC 3.4.24.-]
  EZR (105478746): ezrin isoform X1 [K08007]
  DDIT4 (105466044): DNA damage-inducible transcript 4 protein [K08270]
  ST14 (105476192): suppressor of tumorigenicity 14 protein isoform X1 [K08670; EC 3.4.21.109]
  HMGA2 (105473439): high mobility group protein HMGI-C isoform X1 [K09283]
  HOXD10 (105483188): homrobox protein Hox-D10 [K09295]
  ZEB1 (105479938): zinc finger homeobox protein 1 [K09299]
  E2F2 (105494424): LOW QUALITY PROTEIN: transcription factor E2F2 [K09389]
  RASSF1 (105480486): ras association domain-containing protein 1 isoform X1 [K09850]
  MDM4 (105484799): protein Mdm4 [K10127]
  SERPINB5 (105476997): serpin B5 [K10139]
  CCNG1 (105480812): cyclin G1 [K10145]
  TP63 (105470866): tumor protein p63 [K10149]
  CCND2 (105484147): G1/S-specific cyclin-D2 [K10151]
  TPM1 (105488994): tropomyosin alpha-1 chain isoform X1 [K10373]
  UBE2I (105485861): ubiquitin-conjugating enzyme E2 I [K10577]
  BRCA1 (105472075): breast cancer type 1 susceptibility protein isoform X1 [K10605; EC 2.3.2.27]
  HDAC5 (105469256): histone deacetylase 5 isoform X1 [K11406; EC 3.5.1.98]
  HDAC4 (105473807): histone deacetylase 4 isoform X1 [K11406; EC 3.5.1.98]
  SIRT1 (105466131): NAD-dependent protein deacetylase sirtuin-1 isoform X1 [K11411; EC 2.3.1.286]
  EZH2 (105474849): histone-lysine N-methyltransferase EZH2 isoform X2 [K11430; EC 2.1.1.356]
  BMI1 (105480043): polycomb complex protein BMI-1 [K11459]
  DICER1 (105467479): endoribonuclease Dicer [K11592; EC 3.1.26.-]
  PTGS2 (105484600): prostaglandin G/H synthase 2 [K11987; EC 1.14.99.1]
  TRIM71 (105470940): E3 ubiquitin-protein ligase TRIM71 [K12035; EC 2.3.2.27]
  MARCKS (105499716): myristoylated alanine-rich C-kinase substrate [K12561]
  HNRNPK (105498753): heterogeneous nuclear ribonucleoprotein K isoform X1 [K12886]
  TGFB2 (105493507): transforming growth factor beta-2 isoform X1 [K13376]
  SLC7A1 (105490183): high affinity cationic amino acid transporter 1 [K13863]
  BAK1 (105474465): bcl-2 homologous antagonist/killer isoform X1 [K14021]
  SLC45A3 (105484825): solute carrier family 45 member 3 [K15379]
  IRS1 (105473988): insulin receptor substrate 1 [K16172]
  BCL2L11 (105471817): bcl-2-like protein 11 isoform X1 [K16341]
  THBS1 (105492481): thrombospondin-1 [K16857]
  PDCD4 (105466656): programmed cell death protein 4 [K16865]
  TIMP3 (105493996): metalloproteinase inhibitor 3 [K16866]
  SPRY2 (105481698): protein sprouty homolog 2 [K17383]
  PDGFB (105464425): platelet-derived growth factor subunit B [K17386]
  KIF23 (105487826): kinesin-like protein KIF23 isoform X1 [K17387]
  CDCA5 (105469550): sororin isoform X3 [K17390]
  IGF2BP1 (105472337): insulin-like growth factor 2 mRNA-binding protein 1 isoform X1 [K17391]
  DNMT3A (105479801): DNA (cytosine-5)-methyltransferase 3A isoform X1 [K17398; EC 2.1.1.37]
  ZFPM2 (105476003): zinc finger protein ZFPM2 [K17442]
  SHC4 (105490670): SHC-transforming protein 4 isoform X1 [K17449]
  E2F1 (105496223): transcription factor E2F1 [K17454]
  BMF (105492429): Bcl-2-modifying factor [K17460]
  RECK (105485759): reversion-inducing-cysteine-rich protein with kazal motifs [K17461]
  PRKCE (105464958): protein kinase C epsilon type isoform X1 [K18050; EC 2.7.11.13]
  PRKCB (105485029): protein kinase C beta type isoform X1 [K19662; EC 2.7.11.13]
  PRKCG (105497021): protein kinase C gamma type [K19663; EC 2.7.11.13]
  NOTCH2 (105479059): Notch 2 [K20994]
  NOTCH3 (105495784): Notch 3 [K20995]
  NOTCH4 (105497580): Notch 4 [K20996]
  FSCN1 (105497364): fascin [K23551]
  ZEB2 (105492619): zinc finger homeobox protein 2 [K23560]
  SOX4 (105482520): transcription factor SOX4 (SOX group C) [K23581]
  FOXP1 (105479577): forkhead box protein P1 [K23582]
